Clusters of the STRING functional association network
Organism: Nicotiana tabacum
Each line gives the genes, then the name.

LOC107767753, LOC107775702, LOC107776711, LOC107782805, LOC107784584, LOC107785275, LOC107785347, LOC107785591, LOC107788904, LOC107797047, LOC107799622, LOC107812181, LOC107821629, LOC107822804, LOC107824825, LOC107826330, LOC107828508, LOC107828808, LOC107830204 -> Mixed, incl. Protein PHOX1-4, and Protein of unknown function, DUF573
LOC107767753, LOC107775702, LOC107782805, LOC107784584, LOC107785275, LOC107785591, LOC107788904, LOC107799622, LOC107824825, LOC107826330, LOC107828808 -> Mostly uncharacterized, incl. Protein PHOX1-4, and Protein of unknown function, DUF573
LOC107782805, LOC107784584, LOC107785591, LOC107824825, LOC107828808 -> Mixed, incl. Protein PHOX1-4, and Protein of unknown function, DUF573
LOC107776711, LOC107797047, LOC107812181, LOC107821629, LOC107828508, LOC107830204 -> Mixed, incl. Protein of unknown function, DUF573, and Casparian strip membrane protein
LOC107761979, LOC107763316, LOC107794218, LOC107813690, LOC107822463 -> Mixed, incl. Casparian strip membrane protein
LOC107760379, LOC107776666, LOC107792918, LOC107797331, LOC107798500, LOC107827034 -> Mixed, incl. Mitochondrial small ribosomal subunit Rsm22, and MraW methylase family
LOC107761673, LOC107773049, LOC107774405, LOC107782494, LOC107786110, LOC107790986, LOC107794574, LOC107796535, LOC107796531, LOC107809283, LOC107815497 -> Mixed, incl. Ubiquitin-binding WIYLD domain, and Protein PHOX1-4
LOC107761673, LOC107786110, LOC107796531, LOC107809283, LOC107815497 -> Mixed, incl. Ubiquitin-binding WIYLD domain, and GLABROUS1 enhancer-binding protein family
LOC107773049, LOC107774405, LOC107782494, LOC107790986, LOC107796535 -> Mixed, incl. Protein PHOX1-4, and Ubiquitin-binding WIYLD domain
LOC107761679, LOC107761775, LOC107763627, LOC107764597, LOC107770419, LOC107770690, LOC107772620, LOC107775213, LOC107781412, LOC107782307, LOC107784500, LOC107785460, LOC107787875, LOC107788882, LOC107800090, LOC107802891, LOC107804708, LOC107805485, LOC107808612, LOC107808893, LOC107815200, LOC107816617, LOC107816668, LOC107824917, LOC107826202, LOC107826716, LOC107827235 -> Mostly uncharacterized, incl. NYN domain, and VAN3-binding protein
LOC107761679, LOC107761775, LOC107764597, LOC107770690, LOC107775213, LOC107785460, LOC107788882, LOC107800090, LOC107805485, LOC107808612, LOC107816617, LOC107816668, LOC107826202, LOC107826716, LOC107827235 -> Mixed, incl. Protein of unknown function (DUF630), and Signal peptidase complex subunit 1
LOC107761679, LOC107761775, LOC107775213, LOC107785460, LOC107805485, LOC107826716, LOC107827235 -> Mixed, incl. Signal peptidase complex subunit 1, and UBA-like domain DUF1421
LOC107770690, LOC107788882, LOC107808612, LOC107816617, LOC107816668, LOC107826202 -> Mixed, incl. Pyrophosphate hydrolysis, and Protein of unknown function (DUF630)
LOC107763627, LOC107770419, LOC107772620, LOC107781412, LOC107782307, LOC107815200 -> Mixed, incl. NYN domain, and Plant pleckstrin homology-like region
LOC107762952, LOC107767506, LOC107774872, LOC107776634, LOC107788798, LOC107796546, LOC107801033, LOC107802129, LOC107803717, LOC107808735, LOC107808752, LOC107811644, LOC107811863, LOC107816118, LOC107816072, LOC107817231, LOC107820788, LOC107825105 -> Mixed, incl. Response to hydroxyurea, and Leucine-rich repeat - CC (cysteine-containing) subfamily
LOC107762952, LOC107767506, LOC107774872, LOC107796546, LOC107803717, LOC107808735, LOC107808752, LOC107811644, LOC107811863, LOC107816072, LOC107817231, LOC107820788, LOC107825105 -> Mixed, incl. Response to hydroxyurea, and rRNA processing/ribosome biogenesis
LOC107762952, LOC107767506, LOC107803717, LOC107808735, LOC107816072 -> Mixed, incl. Response to hydroxyurea, and Leucine-rich repeat - CC (cysteine-containing) subfamily
LOC107774872, LOC107796546, LOC107808752, LOC107811863, LOC107825105 -> Mixed, incl. Response to hydroxyurea, and Leucine-rich repeat - CC (cysteine-containing) subfamily
LOC107759490, LOC107759803, LOC107759851, LOC107760297, LOC107762515, LOC107766251, LOC107770278, LOC107773057, LOC107773068, LOC107773954, LOC107778978, LOC107783190, LOC107790418, LOC107791963, LOC107793676, LOC107795545, LOC107806018, LOC107808349, LOC107809405, LOC107810142, LOC107814545, LOC107817065, LOC107820147, LOC107821855, LOC107821965, LOC107826061, LOC107826338, LOC107829853, LOC107830161 -> Mixed, incl. Alpha-Amylase Inhibitors (AAI), Lipid Transfer (LT) and Seed Storage (SS) Protein, and Mismatch repair (MMR) directed by MSH2:MSH3 (MutSbeta)
LOC107759490, LOC107759803, LOC107759851, LOC107760297, LOC107766251, LOC107773057, LOC107773068, LOC107778978, LOC107783190, LOC107791963, LOC107793676, LOC107795545, LOC107806018, LOC107808349, LOC107809405, LOC107810142, LOC107814545, LOC107817065, LOC107820147, LOC107821855, LOC107821965, LOC107826061, LOC107829853, LOC107830161 -> Mixed, incl. Alpha-Amylase Inhibitors (AAI), Lipid Transfer (LT) and Seed Storage (SS) Protein, and Mismatch repair (MMR) directed by MSH2:MSH3 (MutSbeta)
LOC107760297, LOC107766251, LOC107773057, LOC107773068, LOC107778978, LOC107783190, LOC107791963, LOC107806018, LOC107808349, LOC107810142, LOC107814545, LOC107817065, LOC107820147, LOC107821855, LOC107826061, LOC107829853, LOC107830161 -> Mixed, incl. F-box protein EID1-like, and Alpha-Amylase Inhibitors (AAI), Lipid Transfer (LT) and Seed Storage (SS) Protein
LOC107760297, LOC107766251, LOC107773057, LOC107773068, LOC107783190, LOC107791963, LOC107808349, LOC107810142, LOC107821855, LOC107826061, LOC107829853, LOC107830161 -> Mostly uncharacterized, incl. Receptor-like protein kinase FERONIA-like, and Tapetum determinant 1
LOC107760297, LOC107773057, LOC107773068, LOC107810142, LOC107821855, LOC107830161 -> Mixed, incl. Receptor-like protein kinase FERONIA-like, and Tapetum determinant 1
LOC107759493, LOC107761275, LOC107766936, LOC107767348, LOC107787535, LOC107793675 -> PspA/IM30, and GTP-binding protein OBG, C-terminal
LOC107778978, LOC107806018, LOC107814545, LOC107817065, LOC107820147 -> Mixed, incl. F-box protein EID1-like, and Protein of unknown function (DUF679)
LOC107761330, LOC107761749, LOC107775323, LOC107805646, LOC107805976, LOC107816504 -> Mixed, incl. TATA box-binding protein-associated factor RNA polymerase I subunit C, and BAH domain
LOC107779407, LOC107782409, LOC107785274, LOC107789196, LOC107793179, LOC107810376, LOC107813687, LOC107824766 -> ASX, DEUBAD domain, and UspA
LOC107759756, LOC107760994, LOC107762666, LOC107765237, LOC107767667, LOC107767931, LOC107774590, LOC107774499, LOC107776689, LOC107781286, LOC107782368, LOC107783494, LOC107785303, LOC107788013, LOC107791236, LOC107795269, LOC107795480, LOC107796660, LOC107797334, LOC107801505, LOC107802150, LOC107804516, LOC107806070, LOC107807563, LOC107807819, LOC107808577, LOC107811565, LOC107814596, LOC107814866, LOC107815422, LOC107817308, LOC107820214, LOC107823899, LOC107824150, LOC107828392, LOC107828668, LOC107829006 -> Mixed, incl. Protein XRI1, and Zinc finger, UBP-type
LOC107759756, LOC107762666, LOC107767667, LOC107774590, LOC107774499, LOC107782368, LOC107783494, LOC107785303, LOC107795269, LOC107796660, LOC107806070, LOC107807563, LOC107807819, LOC107808577, LOC107811565, LOC107814866, LOC107815422, LOC107817308, LOC107820214, LOC107823899, LOC107824150, LOC107828392, LOC107828668, LOC107829006 -> Mixed, incl. Protein XRI1, and Zn-finger in ubiquitin-hydrolases and other protein
LOC107774499, LOC107785303, LOC107795269, LOC107806070, LOC107807563, LOC107807819, LOC107811565, LOC107814866, LOC107815422, LOC107817308, LOC107820214, LOC107823899, LOC107828392, LOC107828668, LOC107829006 -> Mixed, incl. p53 and DNA damage-regulated protein 1, and TATA box-binding protein-associated factor RNA polymerase I subunit C
LOC107774499, LOC107807819, LOC107814866, LOC107820214, LOC107823899, LOC107828668, LOC107829006 -> Mixed, incl. p53 and DNA damage-regulated protein 1, and TATA box-binding protein-associated factor RNA polymerase I subunit C
LOC107795269, LOC107807563, LOC107811565, LOC107815422, LOC107828392 -> Mixed, incl. Protein XRI1, and Zn-finger in ubiquitin-hydrolases and other protein
LOC107762666, LOC107774590, LOC107796660, LOC107808577, LOC107824150 -> Mixed, incl. Protein XRI1, and Receptor-like serine/threonine-protein kinase At4g25390-like
LOC107759526, LOC107761075, LOC107762951, LOC107764062, LOC107767513, LOC107769143, LOC107768964, LOC107769782, LOC107771278, LOC107773519, LOC107775341, LOC107776799, LOC107780477, LOC107782570, LOC107783393, LOC107783813, LOC107784380, LOC107791224, LOC107793268, LOC107793852, LOC107794053, LOC107794717, LOC107796443, LOC107796488, LOC107797818, LOC107797860, LOC107798186, LOC107799289, LOC107800017, LOC107800177, LOC107803170, LOC107804469, LOC107805834, LOC107807165, LOC107809209, LOC107809317, LOC107812256, LOC107812357, LOC107813387, LOC107813962, LOC107815096, LOC107819218, LOC107819499, LOC107822371, LOC107822589, LOC107824157, LOC107826535, LOC107829319, LOC107830023, LOC107830818, LOC107831989, LOC107832268 -> Mixed, incl. Small ribosomal subunit rRNA binding, and PSRP-3/Ycf65 superfamily
LOC107760994, LOC107767931, LOC107781286, LOC107788013, LOC107791236, LOC107802150 -> Mixed, incl. Detection of gravity, and Galactomannan metabolic process
LOC107759526, LOC107761075, LOC107762951, LOC107764062, LOC107767513, LOC107769143, LOC107768964, LOC107769782, LOC107771278, LOC107773519, LOC107775341, LOC107776799, LOC107780477, LOC107783393, LOC107783813, LOC107791224, LOC107793852, LOC107794053, LOC107794717, LOC107796443, LOC107796488, LOC107797818, LOC107797860, LOC107798186, LOC107799289, LOC107800017, LOC107800177, LOC107803170, LOC107804469, LOC107805834, LOC107809209, LOC107809317, LOC107812256, LOC107812357, LOC107813387, LOC107813962, LOC107815096, LOC107819218, LOC107819499, LOC107822371, LOC107822589, LOC107826535, LOC107830023, LOC107830818, LOC107831989, LOC107832268 -> Mixed, incl. Small ribosomal subunit rRNA binding, and PSRP-3/Ycf65 superfamily
LOC107762619, LOC107762583, LOC107767190, LOC107767295, LOC107771164, LOC107772522, LOC107772637, LOC107772978, LOC107773741, LOC107778093, LOC107778724, LOC107779483, LOC107782384, LOC107784192, LOC107785312, LOC107786208, LOC107786622, LOC107786618, LOC107786906, LOC107787238, LOC107789114, LOC107790039, LOC107790246, LOC107794539, LOC107794957, LOC107801196, LOC107801524, LOC107801541, LOC107802464, LOC107802707, LOC107803254, LOC107804342, LOC107804586, LOC107808906, LOC107813096, LOC107819397, LOC107820119, LOC107822022, LOC107823998, LOC107824277, LOC107825650, LOC107826013, LOC107829274, LOC107829697, LOC107831397, LOC107831798, NtDC1B -> Mostly uncharacterized, incl. Reticulon-like protein B17/18/21, and Movement in host
LOC107762619, LOC107762583, LOC107767190, LOC107771164, LOC107772978, LOC107778093, LOC107778724, LOC107779483, LOC107782384, LOC107784192, LOC107785312, LOC107786208, LOC107786622, LOC107786618, LOC107787238, LOC107789114, LOC107794539, LOC107794957, LOC107801196, LOC107801524, LOC107801541, LOC107802707, LOC107803254, LOC107808906, LOC107813096, LOC107819397, LOC107820119, LOC107822022, LOC107823998, LOC107824277, LOC107825650, LOC107826013, LOC107829274, LOC107829697, LOC107831798 -> Mostly uncharacterized, incl. Reticulon-like protein B17/18/21, and ASX, DEUBAD domain
LOC107762619, LOC107762583, LOC107767190, LOC107778724, LOC107779483, LOC107782384, LOC107784192, LOC107786208, LOC107786618, LOC107787238, LOC107794539, LOC107794957, LOC107801196, LOC107801524, LOC107802707, LOC107808906, LOC107819397, LOC107820119, LOC107822022, LOC107823998, LOC107824277, LOC107825650, LOC107829697, LOC107831798 -> Mixed, incl. Reticulon-like protein B17/18/21, and ASX, DEUBAD domain
LOC107762619, LOC107767190, LOC107779483, LOC107782384, LOC107784192, LOC107786208, LOC107787238, LOC107794957, LOC107801524, LOC107802707, LOC107808906, LOC107819397, LOC107820119, LOC107823998, LOC107824277, LOC107825650, LOC107829697, LOC107831798 -> Mixed, incl. Reticulon-like protein B17/18/21, and ASX, DEUBAD domain
